Pathway: Ubiquinone and other terpenoid-quinone biosynthesis - Empedobacter brevis
KEGG pathway ebv00130
Organism: Empedobacter brevis (Prokaryotes > Bacteria > Bacteroidota > Empedobacter)
Genes are placed on KEGG's reference pathway by orthology. The organism may not use every step.
Class: Metabolism > Metabolism of cofactors and vitamins

Ubiquinone (UQ), also called coenzyme Q, and plastoquinone (PQ) are electron carriers in oxidative phosphorylation and photosynthesis, respectively. The quinoid nucleus of ubiquinone is derived from the shikimate pathway; 4-hydroxybenzoate is directly formed from chorismate in bacteria, while it can be formed from either chorismate or tyrosine in yeast. The following biosynthesis of terpenoid moiety involves reactions of prenylation, decarboxylation, and three hydroxylations alternating with three methylations. The order of these reactions are somewhat different between bacteria and yeast. Phylloquinone (vitamin K1), menaquinone (vitamin K2), and tocopherol (vitamin E) are fat-soluble vitamins. Phylloquinone is a compound present in all photosynthetic plants serving as a cofactor for photosystem I-mediated electron transport. Menaquinone is an obligatory component of the electron-transfer pathway in bacteria.

Menaquinone biosynthesis, chorismate (+ polyprenyl-PP) => menaquinol (module M00116, partly present)
(1) Chorismate <=> Isochorismate (R01717, EC 5.4.4.2). Catalysed by isochorismate synthase: F0358_09865.
(2) Isochorismate => 2-Succinyl-5-enolpyruvyl-6-hydroxy-3-cyclohexene-1-carboxylate. Isochorismate + 2-Oxoglutarate <=> 2-Succinyl-5-enolpyruvyl-6-hydroxy-3-cyclohexene-1-carboxylate + CO2 (R08165, EC 2.2.1.9). Catalysed by 2-succinyl-5-enolpyruvyl-6-hydroxy-3-cyclohexene-1-carboxylate synthase: menD (F0358_11555).
(3) 2-Succinyl-5-enolpyruvyl-6-hydroxy-3-cyclohexene-1-carboxylate => (1R,6R)-6-Hydroxy-2-succinylcyclohexa-2,4-diene-1-carboxylate. Reaction R08166. No gene is listed for this step.
(4) (1R,6R)-6-Hydroxy-2-succinylcyclohexa-2,4-diene-1-carboxylate => 2-Succinylbenzoate. 2-Succinylbenzoate + H2O <=> (1R,6R)-6-Hydroxy-2-succinylcyclohexa-2,4-diene-1-carboxylate (R04031, EC 4.2.1.113). Catalysed by o-succinylbenzoate synthase: F0358_00495.
(5) 2-Succinylbenzoate => 2-Succinylbenzoyl-CoA. ATP + 2-Succinylbenzoate + CoA <=> AMP + Diphosphate + 2-Succinylbenzoyl-CoA (R04030, EC 6.2.1.26). Catalysed by o-succinylbenzoate---CoA ligase: F0358_00485.
(6) 2-Succinylbenzoyl-CoA <=> 1,4-Dihydroxy-2-naphthoyl-CoA. 2-Succinylbenzoyl-CoA <=> 1,4-Dihydroxy-2-naphthoyl-CoA + H2O (R07263, EC 4.1.3.36). Catalysed by naphthoate synthase: F0358_09870.
(7) 1,4-Dihydroxy-2-naphthoyl-CoA => 1,4-Dihydroxy-2-naphthoate. 1,4-Dihydroxy-2-naphthoyl-CoA + H2O <=> 1,4-Dihydroxy-2-naphthoate + CoA (R07262, EC 3.1.2.28). Catalysed by 1,4-dihydroxy-2-naphthoyl-CoA hydrolase: F0358_09860.
(8) 1,4-Dihydroxy-2-naphthoate + all-trans-Polyprenyl diphosphate => Demethylmenaquinol. all-trans-Polyprenyl diphosphate + 1,4-Dihydroxy-2-naphthoate <=> Demethylmenaquinol + Diphosphate + CO2 (R10757, EC 2.5.1.74). Catalysed by 1,4-dihydroxy-2-naphthoate polyprenyltransferase: menA (F0358_09930).
(9) Demethylmenaquinol => Menaquinol. Demethylmenaquinol + S-Adenosyl-L-methionine <=> Menaquinol + S-Adenosyl-L-homocysteine (R09736, EC 2.1.1.163). Catalysed by demethylmenaquinone methyltransferase / 2-methoxy-6-polyprenyl-1,4-benzoquinol methylase: ubiE (F0358_08805).

Further reactions
2-Methoxy-6-all-trans-polyprenyl-1,4-benzoquinol => 5-Methoxy-2-methyl-3-(all-trans-polyprenyl)benzene-1,4-diol. S-Adenosyl-L-methionine + 2-Methoxy-6-all-trans-polyprenyl-1,4-benzoquinol <=> S-Adenosyl-L-homocysteine + 5-Methoxy-2-methyl-3-(all-trans-polyprenyl)benzene-1,4-diol (R09737, EC 2.1.1.201). Catalysed by demethylmenaquinone methyltransferase / 2-methoxy-6-polyprenyl-1,4-benzoquinol methylase: ubiE.
Phylloquinone => Phylloquinol. Phylloquinone + NADH + H+ <=> Phylloquinol + NAD+ (R03816, EC 1.6.5.2). Catalysed by NAD(P)H dehydrogenase (quinone): F0358_01135, F0358_09570; NAD(P)H dehydrogenase (quinone): F0358_17160.
Menaquinone => Menaquinol. Menaquinone + H+ + NADH <=> Menaquinol + NAD+ (R02964, EC 1.6.5.2). Catalysed by NAD(P)H dehydrogenase (quinone): F0358_01135, F0358_09570; NAD(P)H dehydrogenase (quinone): F0358_17160.
3-(4-Hydroxyphenyl)pyruvate => Homogentisate. 3-(4-Hydroxyphenyl)pyruvate + Oxygen <=> Homogentisate + CO2 (R02521, EC 1.13.11.27). Catalysed by 4-hydroxyphenylpyruvate dioxygenase: hppD (F0358_13605).
2-Polyprenyl-6-methoxy-1,4-benzoquinone + S-Adenosyl-L-methionine <=> 2-Polyprenyl-3-methyl-6-methoxy-1,4-benzoquinone + S-Adenosyl-L-homocysteine (R08774). Catalysed by demethylmenaquinone methyltransferase / 2-methoxy-6-polyprenyl-1,4-benzoquinol methylase: ubiE.
